Organism: Oryza sativa Kitaake
Source: MapMan bin assignment (PLAZA 5.0)

Genes assigned to this bin (19):
OsKitaake01g032500, OsKitaake01g120600, OsKitaake01g129300, OsKitaake01g335100, OsKitaake01g369600, OsKitaake01g432500, OsKitaake02g147900, OsKitaake03g014300, OsKitaake03g184200, OsKitaake03g274000, OsKitaake04g001200, OsKitaake04g229900, OsKitaake05g077400, OsKitaake07g255800, OsKitaake08g238500, OsKitaake09g124200, OsKitaake09g171100, OsKitaake10g162800, OsKitaake11g243200

MapMan bin: Protein homeostasis > proteolysis > serine-type peptidase activities > S54-class protease (RBL))
Identifier: 19.4.2.6
Parent bin: Protein homeostasis > proteolysis > serine-type peptidase activities
